L-serine biosynthesis in Trichophyton soudanense CBS 452.61

Class: Amino-acid biosynthesis. Proteins placed by automatic annotation (unreviewed entries).

Sub-pathway: L-serine from 3-phospho-D-glycerate
Step 1 of 3: phosphoglycerate dehydrogenase (EC 1.1.1.95); 2-oxoglutarate reductase (EC 1.1.1.399). Genes: H105_04721 (A0A022XSD4)
  (2R)-3-phosphoglycerate + NAD(+) = 3-phosphooxypyruvate + NADH + H(+) [RHEA:12641]
  (R)-2-hydroxyglutarate + NAD(+) = 2-oxoglutarate + NADH + H(+) [RHEA:49612]
Step 2 of 3: phosphoserine transaminase (EC 2.6.1.52). Genes: H105_01802 (A0A022Y212)
  O-phospho-L-serine + 2-oxoglutarate = 3-phosphooxypyruvate + L-glutamate [RHEA:14329]
  4-(phosphooxy)-L-threonine + 2-oxoglutarate = (R)-3-hydroxy-2-oxo-4-phosphooxybutanoate + L-glutamate [RHEA:16573]

Not placed at a step:
Other members. Genes: H105_07136 (A0A022XK51)
